Lysine degradation - Acinetobacter gyllenbergii
KEGG pathway agyl00310
Organism: Acinetobacter gyllenbergii (Prokaryotes > Bacteria > other Gammaproteobacteria > Acinetobacter)
Derived from the reference map by orthology, which does not show that the pathway is active here.
Class: Metabolism > Amino acid metabolism

Reactions
- 5-Oxopentanoate <=> Glutarate. 5-Oxopentanoate + NAD+ + H2O <=> Glutarate + NADH + H+ (R02401, EC 1.2.1.20). Catalysed by succinate-semialdehyde dehydrogenase / glutarate-semialdehyde dehydrogenase: FPL18_13830, FPL18_19175.
- Glutaryl-CoA => Crotonoyl-CoA. Glutaryl-CoA + Electron-transferring flavoprotein <=> Crotonoyl-CoA + Reduced electron-transferring flavoprotein + CO2 (R02488, EC 1.3.8.6). Catalysed by glutaryl-CoA dehydrogenase: FPL18_13720.
- Crotonoyl-CoA => (S)-3-Hydroxybutanoyl-CoA. (S)-3-Hydroxybutanoyl-CoA <=> Crotonoyl-CoA + H2O (R03026, EC 4.2.1.17). Catalysed by enoyl-CoA hydratase: FPL18_06295, FPL18_15765; 3-hydroxyacyl-CoA dehydrogenase / enoyl-CoA hydratase / 3-hydroxybutyryl-CoA epimerase: FPL18_10470; 3-hydroxyacyl-CoA dehydrogenase / enoyl-CoA hydratase / 3-hydroxybutyryl-CoA epimerase / enoyl-CoA isomerase: fadB (FPL18_05230).
- (S)-3-Hydroxybutanoyl-CoA <=> Acetoacetyl-CoA. (S)-3-Hydroxybutanoyl-CoA + NAD+ <=> Acetoacetyl-CoA + NADH + H+ (R01975, EC 1.1.1.35). Catalysed by 3-hydroxyacyl-CoA dehydrogenase / enoyl-CoA hydratase / 3-hydroxybutyryl-CoA epimerase: FPL18_10470; 3-hydroxyacyl-CoA dehydrogenase / enoyl-CoA hydratase / 3-hydroxybutyryl-CoA epimerase / enoyl-CoA isomerase: fadB.
- Acetoacetyl-CoA => Acetyl-CoA. 2 Acetyl-CoA <=> CoA + Acetoacetyl-CoA (R00238, EC 2.3.1.9). Catalysed by acetyl-CoA C-acetyltransferase: FPL18_10475, FPL18_10530, FPL18_14280.
- [Dihydrolipoyllysine-residue succinyltransferase] S-glutaryldihydrolipoyllysine => Glutaryl-CoA. Glutaryl-CoA + Enzyme N6-(dihydrolipoyl)lysine <=> CoA + [Dihydrolipoyllysine-residue succinyltransferase] S-glutaryldihydrolipoyllysine (R02571, EC 2.3.1.61). Catalysed by 2-oxoglutarate dehydrogenase E2 component (dihydrolipoamide succinyltransferase): odhB (FPL18_11440).
- Enzyme N6-(dihydrolipoyl)lysine => Enzyme N6-(lipoyl)lysine. Enzyme N6-(dihydrolipoyl)lysine + NAD+ <=> Enzyme N6-(lipoyl)lysine + NADH + H+ (R07618, EC 1.8.1.4). Catalysed by dihydrolipoyl dehydrogenase: lpdA (FPL18_11445).
- 4-Trimethylammoniobutanal => 4-Trimethylammoniobutanoate. 4-Trimethylammoniobutanal + NAD+ + H2O <=> 4-Trimethylammoniobutanoate + NADH + H+ (R03283, EC 1.2.1.3). Catalysed by aldehyde dehydrogenase (NAD+): FPL18_15230.
